Molybdopterin biosynthesis in Pseudomonas arsenicoxydans

Class: Cofactor biosynthesis. Proteins placed by automatic annotation (unreviewed entries).

Member: molybdopterin synthase (EC 2.8.1.12). Genes: CUN61_31360 (A0A4P6GR51)
  2 [molybdopterin-synthase sulfur-carrier protein]-C-terminal-Gly-aminoethanethioate + cyclic pyranopterin phosphate + H2O = molybdopterin + 2 [molybdopterin-synthase sulfur-carrier protein]-C-terminal Gly-Gly + 2 H(+) [RHEA:26333]
Member: molybdopterin molybdotransferase (EC 2.10.1.1). Genes: CUN61_26830 (A0A4P6G944)
  adenylyl-molybdopterin + molybdate = Mo-molybdopterin + AMP + H(+) [RHEA:35047]
Member: cyclic pyranopterin monophosphate synthase (EC 4.6.1.17). Genes: moaC (CUN61_31370, A0A4P6G912)
  (8S)-3',8-cyclo-7,8-dihydroguanosine 5'-triphosphate = cyclic pyranopterin phosphate + diphosphate [RHEA:49580]
Other members. Genes: moaB (CUN61_26835, A0A1H0RQM1)
